Organism: Paucilactobacillus suebicus DSM 5007 = KCTC 3549. Proteins placed by automatic annotation (unreviewed entries).

Sub-pathway: IMP from 5-formamido-1-(5-phospho-D-ribosyl)imidazole-4-carboxamide
Step 1 of 1: IMP cyclohydrolase (EC 3.5.4.10); phosphoribosylaminoimidazolecarboxamide formyltransferase (EC 2.1.2.3). Genes: purH (FD16_GL001642, A0A0R1W5Z6)
  IMP + H2O = 5-formamido-1-(5-phospho-D-ribosyl)imidazole-4-carboxamide [RHEA:18445]
  (6R)-10-formyltetrahydrofolate + 5-amino-1-(5-phospho-beta-D-ribosyl)imidazole-4-carboxamide = 5-formamido-1-(5-phospho-D-ribosyl)imidazole-4-carboxamide + (6S)-5,6,7,8-tetrahydrofolate [RHEA:22192]

Sub-pathway: N(1)-(5-phospho-D-ribosyl)glycinamide from 5-phospho-alpha-D-ribose 1-diphosphate
Step 1 of 2: amidophosphoribosyltransferase (EC 2.4.2.14). Genes: purF (FD16_GL001639, A0A0R1W5S2)
  5-phospho-beta-D-ribosylamine + L-glutamate + diphosphate = 5-phospho-alpha-D-ribose 1-diphosphate + L-glutamine + H2O [RHEA:14905]
Step 2 of 2: phosphoribosylamine--glycine ligase (EC 6.3.4.13). Genes: purD (FD16_GL001643, A0A0R1W5E2)
  5-phospho-beta-D-ribosylamine + glycine + ATP = N(1)-(5-phospho-beta-D-ribosyl)glycinamide + ADP + phosphate + H(+) [RHEA:17453]

Sub-pathway: N(2)-formyl-N(1)-(5-phospho-D-ribosyl)glycinamide from N(1)-(5-phospho-D-ribosyl)glycinamide (10-formyl THF route)
Step 1 of 1: phosphoribosylglycinamide formyltransferase 1 (EC 2.1.2.2). Genes: purN (FD16_GL001641, A0A0R1WG68)
  N(1)-(5-phospho-beta-D-ribosyl)glycinamide + (6R)-10-formyltetrahydrofolate = N(2)-formyl-N(1)-(5-phospho-beta-D-ribosyl)glycinamide + (6S)-5,6,7,8-tetrahydrofolate + H(+) [RHEA:15053]

Sub-pathway: 5-amino-1-(5-phospho-D-ribosyl)imidazole from N(2)-formyl-N(1)-(5-phospho-D-ribosyl)glycinamide
Step 1 of 2: phosphoribosylformylglycinamidine synthase (EC 6.3.5.3). Genes: purS (FD16_GL001636, A0A0R1W5R4), purL (FD16_GL001638, A0A0R1WBT5)
  N(2)-formyl-N(1)-(5-phospho-beta-D-ribosyl)glycinamide + L-glutamine + ATP + H2O = 2-formamido-N(1)-(5-O-phospho-beta-D-ribosyl)acetamidine + L-glutamate + ADP + phosphate + H(+) [RHEA:17129]
Step 1 of 2: phosphoribosylformylglycinamidine synthase (EC 6.3.5.3); glutaminase (EC 3.5.1.2). Genes: purQ (FD16_GL001637, A0A0R1W598)
  N(2)-formyl-N(1)-(5-phospho-beta-D-ribosyl)glycinamide + L-glutamine + ATP + H2O = 2-formamido-N(1)-(5-O-phospho-beta-D-ribosyl)acetamidine + L-glutamate + ADP + phosphate + H(+) [RHEA:17129]
  L-glutamine + H2O = L-glutamate + NH4(+) [RHEA:15889]
Step 2 of 2: phosphoribosylformylglycinamidine cyclo-ligase (EC 6.3.3.1). Genes: purM (FD16_GL001640, A0A0R1WBJ2)
  2-formamido-N(1)-(5-O-phospho-beta-D-ribosyl)acetamidine + ATP = 5-amino-1-(5-phospho-beta-D-ribosyl)imidazole + ADP + phosphate + H(+) [RHEA:23032]

Sub-pathway: 5-amino-1-(5-phospho-D-ribosyl)imidazole-4-carboxylate from 5-amino-1-(5-phospho-D-ribosyl)imidazole (N5-CAIR route)
Step 1 of 2: 5-(carboxyamino)imidazole ribonucleotide synthase (EC 6.3.4.18). Genes: purK (FD16_GL001634, A0A0R1W6C9)
  5-amino-1-(5-phospho-beta-D-ribosyl)imidazole + hydrogencarbonate + ATP = 5-carboxyamino-1-(5-phospho-D-ribosyl)imidazole + ADP + phosphate + 2 H(+) [RHEA:19317]
Step 2 of 2: 5-(carboxyamino)imidazole ribonucleotide mutase (EC 5.4.99.18). Genes: purE (FD16_GL001633, A0A0R1WAS5)
  5-carboxyamino-1-(5-phospho-D-ribosyl)imidazole + H(+) = 5-amino-1-(5-phospho-D-ribosyl)imidazole-4-carboxylate [RHEA:13193]

Sub-pathway: 5-amino-1-(5-phospho-D-ribosyl)imidazole-4-carboxamide from 5-amino-1-(5-phospho-D-ribosyl)imidazole-4-carboxylate
Step 1 of 2: phosphoribosylaminoimidazolesuccinocarboxamide synthase (EC 6.3.2.6). Genes: purC (FD16_GL001635, A0A0R1WDR6)
  5-amino-1-(5-phospho-D-ribosyl)imidazole-4-carboxylate + L-aspartate + ATP = (2S)-2-[5-amino-1-(5-phospho-beta-D-ribosyl)imidazole-4-carboxamido]succinate + ADP + phosphate + 2 H(+) [RHEA:22628]
Step 2 of 2: adenylosuccinate lyase (EC 4.3.2.2). Genes: FD16_GL002203 (A0A0R1W4C5)
  N(6)-(1,2-dicarboxyethyl)-AMP = fumarate + AMP [RHEA:16853]
  (2S)-2-[5-amino-1-(5-phospho-beta-D-ribosyl)imidazole-4-carboxamido]succinate = 5-amino-1-(5-phospho-beta-D-ribosyl)imidazole-4-carboxamide + fumarate [RHEA:23920]

Pathway: IMP biosynthesis via de novo pathway (purine metabolism) in Paucilactobacillus suebicus DSM 5007 = KCTC 3549.
